Organism: Lysobacter arseniciresistens ZS79. Proteins placed by automatic annotation (unreviewed entries).

Sub-pathway: L-leucine from 3-methyl-2-oxobutanoate
Step 4 of 4: branched-chain-amino-acid transaminase (EC 2.6.1.42). Genes: ilvE (N799_08120, A0A0A0F3M1)
  L-valine + 2-oxoglutarate = 3-methyl-2-oxobutanoate + L-glutamate [RHEA:24813]
  L-isoleucine + 2-oxoglutarate = (S)-3-methyl-2-oxopentanoate + L-glutamate [RHEA:24801]
  L-leucine + 2-oxoglutarate = 4-methyl-2-oxopentanoate + L-glutamate [RHEA:18321]

Pathway: L-leucine biosynthesis (amino-acid biosynthesis) in Lysobacter arseniciresistens ZS79.
